Organism: Musa acuminata
Source: MapMan bin assignment (PLAZA 5.0)

Subgroup 1 (3):
Ma08_g09970, Ma11_g14420, Ma04_g25860

SMU complex (3):
Ma09_g08270 Ma06_g27240 Ma02_g02030

Subgroup 3 (6):
Ma01_g10610, Ma04_g13580, Ma05_g29840, Ma08_g00240, Ma08_g34640, Ma09_g22150

Subgroup 4 (6):
Ma01_g09510, Ma03_g12090, Ma04_g23680, Ma04_g23790, Ma05_g10230, Ma11_g15960

Subgroup 5 (4):
Ma08_g25590, Ma01_g00340, Ma04_g09200, Ma07_g18080

Subgroup 6 (4):
Ma10_g13540, Ma11_g22250, Ma06_g17010, Ma05_g31590

Subgroup 7 (4):
Ma01_g12020, Ma03_g12150, Ma07_g08720, Ma11_g10290

Subgroup 8 (6):
Ma07_g26000, Ma10_g18690, Ma11_g08750, Ma08_g24820, Ma04_g10160, Ma06_g12200

Regulatory kinase (2):
Ma01_g06070, Ma01_g15850

Subgroup 10 (2):
Ma04_g28530 Ma05_g03670

MapMan bin: RNA processing > pre-mRNA splicing > spliceosome-associated non-snRNP factor activities
Identifier: 16.2.6
Parent bin: RNA processing > pre-mRNA splicing
Child terms with annotated genes: RNA processing > pre-mRNA splicing > spliceosome-associated non-snRNP factor activities > splicing factor (SR30/34) (3); RNA processing > pre-mRNA splicing > spliceosome-associated non-snRNP factor activities > SMU splicing factor complex (3); RNA processing > pre-mRNA splicing > spliceosome-associated non-snRNP factor activities > splicing factor (SCL28/30/33) (6); RNA processing > pre-mRNA splicing > spliceosome-associated non-snRNP factor activities > splicing factor (RS31/40/41) (6); RNA processing > pre-mRNA splicing > spliceosome-associated non-snRNP factor activities > splicing factor (RSZ21/22) (4); RNA processing > pre-mRNA splicing > spliceosome-associated non-snRNP factor activities > splicing factor (RSZ32/33) (4); RNA processing > pre-mRNA splicing > spliceosome-associated non-snRNP factor activities > splicing factor (NSR) (4); RNA processing > pre-mRNA splicing > spliceosome-associated non-snRNP factor activities > splicing factor (PTB) (6); RNA processing > pre-mRNA splicing > spliceosome-associated non-snRNP factor activities > splicing regulatory kinase (PRP4K) (2); RNA processing > pre-mRNA splicing > spliceosome-associated non-snRNP factor activities > splicing factor (SLU7) (2)
